MapMan bin: Protein biosynthesis > organelle machinery > peptide deformylation > formylmethionine deformylase (PDF)
Species: Calamus simplicifolius
Database: MapMan bin assignment (PLAZA 5.0)
Identifier: 17.7.6.1
Parent bin: Protein biosynthesis > organelle machinery > peptide deformylation

Genes assigned to this bin (3):
- CALSI_Maker00029113
- CALSI_Maker00032789
- CALSI_Maker00037405
